Staphyloxanthin biosynthesis in Arthrobacter agilis

Class: Carotenoid biosynthesis. Proteins placed by automatic annotation (unreviewed entries).

Other members. Genes: CVO76_12280 (A0A2L0UGE5)
